# Lipoic acid metabolism - Chryseobacterium cucumeris
KEGG pathway ccuc00785
Organism: Chryseobacterium cucumeris (Prokaryotes > Bacteria > Bacteroidota > Chryseobacterium)
Genes are placed on KEGG's reference pathway by orthology. The organism may not use every step.
Only part of this genome's gene assignments is listed here.
Class: Metabolism > Metabolism of cofactors and vitamins

## Lipoic acid biosynthesis, plants and bacteria, octanoyl-ACP => dihydrolipoyl-E2/H (module M00881, complete in this genome)
Step 1: Octanoyl-[acp] => [Lipoyl-carrier protein E2]-N6-octanoyl-L-lysine. Octanoyl-[acp] + Lipoyl-carrier protein E2 <=> [Lipoyl-carrier protein E2]-N6-octanoyl-L-lysine + Acyl-carrier protein (R12427, EC 2.3.1.181). Catalysed by lipoyl(octanoyl) transferase: lipB (JNG87_10790).
Step 2: [Lipoyl-carrier protein E2]-N6-octanoyl-L-lysine => Enzyme N6-(dihydrolipoyl)lysine. [Lipoyl-carrier protein E2]-N6-octanoyl-L-lysine + [Fe-S] cluster scaffold protein carrying a [4Fe-4S]2+ cluster + 2 S-Adenosyl-L-methionine + 2 Reduced [2Fe-2S] ferredoxin + 8 H+ <=> Enzyme N6-(dihydrolipoyl)lysine + [Fe-S] cluster scaffold protein + 2 Hydrogen sulfide + 4 Fe2+ + 2 L-Methionine + 2 5'-Deoxyadenosine + 2 Oxidized [2Fe-2S] ferredoxin (R12423, EC 2.8.1.8). Catalysed by lipoyl synthase: lipA (JNG87_16555).
Step 3: From the substrate of step 1: Octanoyl-[acp] => [Glycine cleavage system H]-N6-octanoyl-L-lysine. Octanoyl-[acp] + Glycine cleavage system H <=> [Glycine cleavage system H]-N6-octanoyl-L-lysine + Acyl-carrier protein (R12428, EC 2.3.1.181). Catalysed by lipoyl(octanoyl) transferase: lipB.
Step 4: [Glycine cleavage system H]-N6-octanoyl-L-lysine => Dihydrolipoylprotein. [Glycine cleavage system H]-N6-octanoyl-L-lysine + [Fe-S] cluster scaffold protein carrying a [4Fe-4S]2+ cluster + 2 S-Adenosyl-L-methionine + 2 Reduced [2Fe-2S] ferredoxin + 8 H+ <=> Dihydrolipoylprotein + [Fe-S] cluster scaffold protein + 2 Hydrogen sulfide + 4 Fe2+ + 2 L-Methionine + 2 5'-Deoxyadenosine + 2 Oxidized [2Fe-2S] ferredoxin (R12424, EC 2.8.1.8). Catalysed by lipoyl synthase: lipA.

## Glycine cleavage system (module M00621, complete in this genome)
Step 1: Glycine + Lipoylprotein <=> [Protein]-S8-aminomethyldihydrolipoyllysine + CO2 (R03425, EC 1.4.4.2). Catalysed by glycine cleavage system P protein (glycine dehydrogenase): gcvP (JNG87_11700).
Step 2: [Protein]-S8-aminomethyldihydrolipoyllysine + Tetrahydrofolate <=> Dihydrolipoylprotein + 5,10-Methylenetetrahydrofolate + Ammonia (R04125, EC 2.1.2.10). Catalysed by glycine cleavage system T protein (aminomethyltransferase): gcvT (JNG87_10550).
Step 3: Dihydrolipoylprotein <=> Lipoylprotein. Dihydrolipoylprotein + NAD+ <=> Lipoylprotein + NADH + H+ (R03815, EC 1.8.1.4). Catalysed by dihydrolipoyl dehydrogenase: lpdA (JNG87_10265), lpdA (JNG87_12995), lpdA (JNG87_15155).
Step 4: From the substrate of step 2: Glycine + Tetrahydrofolate => Ammonia + 5,10-Methylenetetrahydrofolate. Glycine + Tetrahydrofolate + NAD+ <=> 5,10-Methylenetetrahydrofolate + Ammonia + CO2 + NADH + H+ (R01221, EC 1.4.1.27). Catalysed by glycine cleavage system P protein (glycine dehydrogenase): gcvP; dihydrolipoyl dehydrogenase: lpdA; glycine cleavage system T protein (aminomethyltransferase): gcvT; glycine cleavage system H protein: gcvH (JNG87_19575).

## Further reactions
  Pyruvate + Thiamin diphosphate => 2-(alpha-Hydroxyethyl)thiamine diphosphate. Pyruvate + Thiamin diphosphate <=> 2-(alpha-Hydroxyethyl)thiamine diphosphate + CO2 (R00014, EC 1.2.4.1). Catalysed by pyruvate dehydrogenase E1 component subunit alpha: pdhA (JNG87_06465).
  2-(alpha-Hydroxyethyl)thiamine diphosphate + Enzyme N6-(lipoyl)lysine <=> [Dihydrolipoyllysine-residue acetyltransferase] S-acetyldihydrolipoyllysine + Thiamin diphosphate (R03270, EC 1.2.4.1). Catalysed by pyruvate dehydrogenase E1 component subunit alpha: pdhA.
  Enzyme N6-(dihydrolipoyl)lysine <=> Enzyme N6-(lipoyl)lysine. Enzyme N6-(dihydrolipoyl)lysine + NAD+ <=> Enzyme N6-(lipoyl)lysine + NADH + H+ (R07618, EC 1.8.1.4). Catalysed by dihydrolipoyl dehydrogenase: lpdA.
  Links Thiamin diphosphate + 3-Methyl-2-oxobutanoic acid and 2-Methyl-1-hydroxypropyl-ThPP. 3-Methyl-2-oxobutanoic acid + Thiamin diphosphate <=> 2-Methyl-1-hydroxypropyl-ThPP + CO2 (R07599, EC 1.2.4.4). Catalysed by 2-oxoisovalerate dehydrogenase E1 component: JNG87_11315.
  Links 2-Methyl-1-hydroxypropyl-ThPP + Enzyme N6-(lipoyl)lysine and Thiamin diphosphate + [Dihydrolipoyllysine-residue (2-methylpropanoyl)transferase] S-(2-methylpropanoyl)dihydrolipoyllysine. 2-Methyl-1-hydroxypropyl-ThPP + Enzyme N6-(lipoyl)lysine <=> [Dihydrolipoyllysine-residue (2-methylpropanoyl)transferase] S-(2-methylpropanoyl)dihydrolipoyllysine + Thiamin diphosphate (R07600, EC 1.2.4.4). Catalysed by 2-oxoisovalerate dehydrogenase E1 component: JNG87_11315.
  Links Thiamin diphosphate + 4-Methyl-2-oxopentanoate and 3-Methyl-1-hydroxybutyl-ThPP. 4-Methyl-2-oxopentanoate + Thiamin diphosphate <=> 3-Methyl-1-hydroxybutyl-ThPP + CO2 (R07601, EC 1.2.4.4). Catalysed by 2-oxoisovalerate dehydrogenase E1 component: JNG87_11315.
  Links 3-Methyl-1-hydroxybutyl-ThPP + Enzyme N6-(lipoyl)lysine and Thiamin diphosphate + [Dihydrolipoyllysine-residue (2-methylpropanoyl)transferase] S-(3-methylbutanoyl)dihydrolipoyllysine. 3-Methyl-1-hydroxybutyl-ThPP + Enzyme N6-(lipoyl)lysine <=> [Dihydrolipoyllysine-residue (2-methylpropanoyl)transferase] S-(3-methylbutanoyl)dihydrolipoyllysine + Thiamin diphosphate (R07602, EC 1.2.4.4). Catalysed by 2-oxoisovalerate dehydrogenase E1 component: JNG87_11315.
  Links Thiamin diphosphate + (S)-3-Methyl-2-oxopentanoic acid and 2-Methyl-1-hydroxybutyl-ThPP. (S)-3-Methyl-2-oxopentanoic acid + Thiamin diphosphate <=> 2-Methyl-1-hydroxybutyl-ThPP + CO2 (R07603, EC 1.2.4.4). Catalysed by 2-oxoisovalerate dehydrogenase E1 component: JNG87_11315.
  Links 2-Methyl-1-hydroxybutyl-ThPP + Enzyme N6-(lipoyl)lysine and Thiamin diphosphate + [Dihydrolipoyllysine-residue (2-methylpropanoyl)transferase] S-(2-methylbutanoyl)dihydrolipoyllysine. 2-Methyl-1-hydroxybutyl-ThPP + Enzyme N6-(lipoyl)lysine <=> [Dihydrolipoyllysine-residue (2-methylpropanoyl)transferase] S-(2-methylbutanoyl)dihydrolipoyllysine + Thiamin diphosphate (R07604, EC 1.2.4.4). Catalysed by 2-oxoisovalerate dehydrogenase E1 component: JNG87_11315.
  [Dihydrolipoyllysine-residue succinyltransferase] S-glutaryldihydrolipoyllysine => Enzyme N6-(dihydrolipoyl)lysine + Glutaryl-CoA. Glutaryl-CoA + Enzyme N6-(dihydrolipoyl)lysine <=> CoA + [Dihydrolipoyllysine-residue succinyltransferase] S-glutaryldihydrolipoyllysine (R02571, EC 2.3.1.61). Catalysed by 2-oxoglutarate dehydrogenase E2 component (dihydrolipoamide succinyltransferase): odhB (JNG87_20410).
  [Dihydrolipoyllysine-residue succinyltransferase] S-succinyldihydrolipoyllysine => Succinyl-CoA + Enzyme N6-(dihydrolipoyl)lysine. Succinyl-CoA + Enzyme N6-(dihydrolipoyl)lysine <=> CoA + [Dihydrolipoyllysine-residue succinyltransferase] S-succinyldihydrolipoyllysine (R02570, EC 2.3.1.61). Catalysed by 2-oxoglutarate dehydrogenase E2 component (dihydrolipoamide succinyltransferase): odhB.

## Modules complete in this genome
  Glycine cleavage system (M00621)
  Lipoic acid biosynthesis, plants and bacteria, octanoyl-ACP => dihydrolipoyl-E2/H (M00881)
